Organism: Microscilla marina ATCC 23134. Proteins placed by automatic annotation (unreviewed entries).

Other members. Genes: M23134_02003 (A1ZCH2)

Pathway: L-phenylalanine degradation (amino-acid degradation) in Microscilla marina ATCC 23134.
